Organism: Solanum lycopersicum
Source: MapMan bin assignment (PLAZA 5.0)

Genes assigned to this bin (2):
- LOC101250463 (E3 ubiquitin-protein ligase WAVH1-like)
- LOC101266631 (E3 ubiquitin-protein ligase WAV3)

MapMan bin: External stimuli response > gravity > sensing and signalling > ubiquitin protein ligase (WAV3)
Identifier: 26.3.1.6
Parent bin: External stimuli response > gravity > sensing and signalling
